Protein homeostasis > protein quality control > Hsp60 chaperone system
Musa acuminata, MapMan bin assignment (PLAZA 5.0)

Identifier: 19.1.7
Parent bin: Protein homeostasis > protein quality control
Child terms with annotated genes: Protein homeostasis > protein quality control > Hsp60 chaperone system > chaperone (Hsp60) (10); Protein homeostasis > protein quality control > Hsp60 chaperone system > Hsp60-co-chaperone (Hsp20) (4); Protein homeostasis > protein quality control > Hsp60 chaperone system > Hsp60-co-chaperone (Hsp10) (5)

Protein homeostasis > protein quality control > Hsp60 chaperone system > chaperone (Hsp60) (10):
Ma07_g16840 Ma11_g06010 Ma09_g17850 Ma03_g28660 Ma10_g20900 Ma09_g23670 Ma11_g20430 Ma01_g04830 Ma07_g25510 Ma10_g09070

Protein homeostasis > protein quality control > Hsp60 chaperone system > Hsp60-co-chaperone (Hsp20) (4):
Ma03_g01900, Ma05_g04870, Ma00_g00900, Ma11_g08860

Protein homeostasis > protein quality control > Hsp60 chaperone system > Hsp60-co-chaperone (Hsp10) (5):
Ma02_g01760, Ma11_g21470, Ma08_g22480, Ma04_g10760, Ma02_g20060
